GDP-alpha-D-mannose biosynthesis in Pseudomonas asplenii

Class: Nucleotide-sugar biosynthesis. Proteins placed by automatic annotation (unreviewed entries).

Sub-pathway: GDP-alpha-D-mannose from alpha-D-mannose 1-phosphate (GTP route)
Step 1 of 1: mannose-1-phosphate guanylyltransferase (EC 2.7.7.13); mannose-6-phosphate isomerase (EC 5.3.1.8). Genes: PF66_05152 (A0A0M9GDA6), PF66_04635 (A0A0M9GE37), PF66_00272 (A0A0N0VL73), SAMN05216598_1304 (A0A1H1RGM0), SAMN05216598_2531 (A0A1H1UI22), SAMN05216598_3406 (A0A1H1WIH4)
  alpha-D-mannose 1-phosphate + GTP + H(+) = GDP-alpha-D-mannose + diphosphate [RHEA:15229]
  D-mannose 6-phosphate = D-fructose 6-phosphate [RHEA:12356]
